Organism: Chara braunii
Source: MapMan bin assignment (PLAZA 5.0)

Genes assigned to this bin (1):
- CBR_g28039

MapMan bin: Redox homeostasis > tocopherol biosynthesis > gamma-tocopherol methyltransferase (VTE4/TMT)
Identifier: 10.6.6
Parent bin: Redox homeostasis > tocopherol biosynthesis
